Chromatin organisation > DNA methylation > RNA-independent DNA methylation > chromatin remodeling factor (DDM1)
Quercus lobata, MapMan bin assignment (PLAZA 5.0)

Identifier: 12.5.2.1
Parent bin: Chromatin organisation > DNA methylation > RNA-independent DNA methylation

Genes assigned to this bin (1):
- CHR1 (chromatin remodeling 1)
